MapMan bin: RNA processing > RNA modification > mRNA methylation > adenosine N6-methylation > adenosine N6-methyltransferase complex > component MTA
Species: Beta vulgaris
Database: MapMan bin assignment (PLAZA 5.0)
Identifier: 16.5.8.1.1.1
Parent bin: RNA processing > RNA modification > mRNA methylation > adenosine N6-methylation > adenosine N6-methyltransferase complex

Genes assigned to this bin (1):
- EL10Ac5g12455
